Tetrahydrofolate interconversion in Tursiops truncatus

Class: One-carbon metabolism. Proteins placed by automatic annotation (unreviewed entries).

Member: glycine hydroxymethyltransferase (EC 2.1.2.1). Genes: SHMT1 (A0A6J3QKS3)
  (6R)-5,10-methylene-5,6,7,8-tetrahydrofolate + glycine + H2O = (6S)-5,6,7,8-tetrahydrofolate + L-serine [RHEA:15481]
Member: methylenetetrahydrofolate reductase (NADPH) (EC 1.5.1.53); methylenetetrahydrofolate reductase [NAD(P)H] (EC 1.5.1.20). Genes: MTHFR (A0A2U3UZ83)
  (6S)-5-methyl-5,6,7,8-tetrahydrofolate + NADP(+) = (6R)-5,10-methylene-5,6,7,8-tetrahydrofolate + NADPH + H(+) [RHEA:19817]
Member: methenyltetrahydrofolate cyclohydrolase (EC 3.5.4.9); formate--tetrahydrofolate ligase (EC 6.3.4.3). Genes: MTHFD1 (A0A2U4ABN2)
  (6R)-5,10-methenyltetrahydrofolate + H2O = (6R)-10-formyltetrahydrofolate + H(+) [RHEA:23700]
  (6S)-5,6,7,8-tetrahydrofolate + formate + ATP = (6R)-10-formyltetrahydrofolate + ADP + phosphate [RHEA:20221]
Other members. Genes: MTHFD1L (A0A6J3S9J0)
